Hypericibacter-adhaerens (paromita98/RECONSTRUCTION-OF-GENOME-SCALE-METABOLIC-MODEL): oleate biosynthesis IV (anaerobic)
Organism: Hypericibacter adhaerens
57 reactions and 16 genes.

reaction | equation | compartment | EC | gene rule | PMID
rxn05324_c0: Dodecanoyl-[acyl-carrier protein]:malonyl-CoA C-acyltransferase(decarboxylating, oxoacyl- and enoyl-reducing) | H+ + NADH + (2E)-Dodecenoyl-[acp] -> NAD + Dodecanoyl-ACP | cytosol | 2.3.1.86 | NZ_CP042582_1_1697096_1695576 or NZ_CP042582_1_1995473_1993839 or NZ_CP042582_1_2421667_2423262 or NZ_CP042582_1_289610_288066 or NZ_CP042582_1_3287269_3285674 or NZ_CP042582_1_4193535_4194311 or NZ_CP042582_1_4995552_4996958 or NZ_CP042582_1_5306979_5308640 or NZ_CP042582_1_5761636_5760167 or NZ_CP042582_1_972884_972138 | -
rxn05345_c0: dodecanoyl-[acyl-carrier-protein]:malonyl-[acyl-carrier-protein] C-acyltransferase (decarboxylating) | H+ + Dodecanoyl-ACP + Malonyl-acyl-carrierprotein- -> CO2 + 3-oxotetradecanoyl-acp + ACP | cytosol | 2.3.1.179, 2.3.1.41 | NZ_CP042582_1_1431683_1432903 or NZ_CP042582_1_1697096_1695576 or NZ_CP042582_1_1912741_1911539 or NZ_CP042582_1_1995473_1993839 or NZ_CP042582_1_2421667_2423262 or NZ_CP042582_1_289610_288066 or NZ_CP042582_1_3019365_3018400 or NZ_CP042582_1_3287269_3285674 or NZ_CP042582_1_3325721_3324504 or NZ_CP042582_1_3498466_3497210 or NZ_CP042582_1_4995552_4996958 or NZ_CP042582_1_5306979_5308640 or NZ_CP042582_1_5761636_5760167 | -
rxn05342_c0: (3R)-3-Hydroxytetradecanoyl-[acyl-carrier-protein]:NADP+ oxidoreductase | NADP + HMA <-> H+ + NADPH + 3-oxotetradecanoyl-acp | cytosol | 2.3.1.86 | NZ_CP042582_1_1697096_1695576 or NZ_CP042582_1_1995473_1993839 or NZ_CP042582_1_2421667_2423262 or NZ_CP042582_1_289610_288066 or NZ_CP042582_1_3287269_3285674 or NZ_CP042582_1_3499693_3498959 or NZ_CP042582_1_4995552_4996958 or NZ_CP042582_1_5306979_5308640 or NZ_CP042582_1_5761636_5760167 | -
rxn05329_c0: (3R)-3-Hydroxybutanoyl-[acyl-carrier-protein] hydro-lyase | (R)-3-Hydroxybutanoyl-[acyl-carrier protein] -> H2O + But-2-enoyl-[acyl-carrier protein] | cytosol | 4.2.1.59, 4.2.1.58, 4.2.1.60, 4.2.1.61 | - | -
rxn05322_c0: Butyryl-[acyl-carrier protein]:malonyl-CoA C-acyltransferase(decarboxylating, oxoacyl- and enoyl-reducing) | H+ + NADH + But-2-enoyl-[acyl-carrier protein] -> NAD + Butyryl-ACP | cytosol | 2.3.1.86 | NZ_CP042582_1_1697096_1695576 or NZ_CP042582_1_1995473_1993839 or NZ_CP042582_1_2421667_2423262 or NZ_CP042582_1_289610_288066 or NZ_CP042582_1_3287269_3285674 or NZ_CP042582_1_4193535_4194311 or NZ_CP042582_1_4995552_4996958 or NZ_CP042582_1_5306979_5308640 or NZ_CP042582_1_5761636_5760167 or NZ_CP042582_1_972884_972138 | -
rxn05346_c0: butyryl-[acyl-carrier protein]:malonyl-[acyl-carrier-protein] C-acyltransferase (decarboxylating) | H+ + Butyryl-ACP + Malonyl-acyl-carrierprotein- -> CO2 + 3-Oxohexanoyl-[acp] + ACP | cytosol | 2.3.1.179, 2.3.1.41 | NZ_CP042582_1_1431683_1432903 or NZ_CP042582_1_1697096_1695576 or NZ_CP042582_1_1912741_1911539 or NZ_CP042582_1_1995473_1993839 or NZ_CP042582_1_2421667_2423262 or NZ_CP042582_1_289610_288066 or NZ_CP042582_1_3019365_3018400 or NZ_CP042582_1_3287269_3285674 or NZ_CP042582_1_3325721_3324504 or NZ_CP042582_1_3498466_3497210 or NZ_CP042582_1_4995552_4996958 or NZ_CP042582_1_5306979_5308640 or NZ_CP042582_1_5761636_5760167 | -
rxn05337_c0: (3R)-3-Hydroxyhexanoyl-[acyl-carrier-protein]:NADP+ oxidoreductase | NADP + D-3-Hydroxyhexanoyl-[acp] <-> H+ + NADPH + 3-Oxohexanoyl-[acp] | cytosol | 2.3.1.86 | NZ_CP042582_1_1697096_1695576 or NZ_CP042582_1_1995473_1993839 or NZ_CP042582_1_2421667_2423262 or NZ_CP042582_1_289610_288066 or NZ_CP042582_1_3287269_3285674 or NZ_CP042582_1_3499693_3498959 or NZ_CP042582_1_4995552_4996958 or NZ_CP042582_1_5306979_5308640 or NZ_CP042582_1_5761636_5760167 | -
rxn07981_c0: 3-hydroxyacyl-[acyl-carrier-protein] dehydratase (n-C4:0) | (R)-3-Hydroxyacyl-[acyl-carrier protein] <-> H2O + But-2-enoyl-[acyl-carrier protein] | cytosol | 4.2.1.59, 4.2.1.58, 4.2.1.60, 4.2.1.61 | - | -
rxn05330_c0: (3R)-3-Hydroxybutanoyl-[acyl-carrier-protein] hydro-lyase | D-3-Hydroxyhexanoyl-[acp] <-> H2O + (2E)-Hexenoyl-[acp] | cytosol | 2.3.1.86 | NZ_CP042582_1_1697096_1695576 or NZ_CP042582_1_1995473_1993839 or NZ_CP042582_1_2421667_2423262 or NZ_CP042582_1_289610_288066 or NZ_CP042582_1_3287269_3285674 or NZ_CP042582_1_4995552_4996958 or NZ_CP042582_1_5306979_5308640 or NZ_CP042582_1_5761636_5760167 | -
rxn05326_c0: Hexanoyl-[acyl-carrier protein]:malonyl-CoA C-acyltransferase(decarboxylating, oxoacyl- and enoyl-reducing) | H+ + NADH + (2E)-Hexenoyl-[acp] -> NAD + Hexanoyl-ACP | cytosol | 2.3.1.86 | NZ_CP042582_1_1697096_1695576 or NZ_CP042582_1_1995473_1993839 or NZ_CP042582_1_2421667_2423262 or NZ_CP042582_1_289610_288066 or NZ_CP042582_1_3287269_3285674 or NZ_CP042582_1_4193535_4194311 or NZ_CP042582_1_4995552_4996958 or NZ_CP042582_1_5306979_5308640 or NZ_CP042582_1_5761636_5760167 or NZ_CP042582_1_972884_972138 | -
rxn05350_c0: hexanoyl-[acyl-carrier protein]:malonyl-[acyl-carrier-protein] C-acyltransferase (decarboxylating) | H+ + Hexanoyl-ACP + Malonyl-acyl-carrierprotein- -> CO2 + 3-oxooctanoyl-acp + ACP | cytosol | 2.3.1.179, 2.3.1.41 | NZ_CP042582_1_1431683_1432903 or NZ_CP042582_1_1697096_1695576 or NZ_CP042582_1_1912741_1911539 or NZ_CP042582_1_1995473_1993839 or NZ_CP042582_1_2421667_2423262 or NZ_CP042582_1_289610_288066 or NZ_CP042582_1_3019365_3018400 or NZ_CP042582_1_3287269_3285674 or NZ_CP042582_1_3325721_3324504 or NZ_CP042582_1_3498466_3497210 or NZ_CP042582_1_4995552_4996958 or NZ_CP042582_1_5306979_5308640 or NZ_CP042582_1_5761636_5760167 | -
rxn05341_c0: (3R)-3-Hydroxyoctanoyl-[acyl-carrier-protein]:NADP+ oxidoreductase | NADP + (R)-3-Hydroxyoctanoyl-[acyl-carrier protein] <-> H+ + NADPH + 3-oxooctanoyl-acp | cytosol | 2.3.1.86 | NZ_CP042582_1_1697096_1695576 or NZ_CP042582_1_1995473_1993839 or NZ_CP042582_1_2421667_2423262 or NZ_CP042582_1_289610_288066 or NZ_CP042582_1_3287269_3285674 or NZ_CP042582_1_3499693_3498959 or NZ_CP042582_1_4995552_4996958 or NZ_CP042582_1_5306979_5308640 or NZ_CP042582_1_5761636_5760167 | -
rxn05332_c0: (3R)-3-Hydroxypalmitoyl-[acyl-carrier-protein] hydro-lyase | R-3-hydroxypalmitoyl-acyl-carrierprotein- <-> H2O + (2E)-Hexadecenoyl-[acp] | cytosol | 2.3.1.86 | NZ_CP042582_1_1697096_1695576 or NZ_CP042582_1_1995473_1993839 or NZ_CP042582_1_2421667_2423262 or NZ_CP042582_1_289610_288066 or NZ_CP042582_1_3287269_3285674 or NZ_CP042582_1_4995552_4996958 or NZ_CP042582_1_5306979_5308640 or NZ_CP042582_1_5761636_5760167 | -
rxn05328_c0: Hexadecanoyl-[acyl-carrier protein]:malonyl-CoA C-acyltransferase(decarboxylating, oxoacyl- and enoyl-reducing) | H+ + NADH + (2E)-Hexadecenoyl-[acp] -> NAD + hexadecanoyl-acp | cytosol | 2.3.1.86 | NZ_CP042582_1_1697096_1695576 or NZ_CP042582_1_1995473_1993839 or NZ_CP042582_1_2421667_2423262 or NZ_CP042582_1_289610_288066 or NZ_CP042582_1_3287269_3285674 or NZ_CP042582_1_4193535_4194311 or NZ_CP042582_1_4995552_4996958 or NZ_CP042582_1_5306979_5308640 or NZ_CP042582_1_5761636_5760167 or NZ_CP042582_1_972884_972138 | -
rxn08392_c0: trans hexadecenoyl-[acp] reductase | H+ + NADH + (2E)-Hexadecenoyl-[acp] -> NAD + Palmitoyl-ACP | cytosol | 1.3.1.9 | NZ_CP042582_1_4193535_4194311 or NZ_CP042582_1_972884_972138 | -
rxn08001_c0: 3-oxoacyl-[acyl-carrier-protein] synthase (n-C18:0) | H+ + Malonyl-acyl-carrierprotein- + Palmitoyl-ACP -> CO2 + ACP + 3-Oxooctadecanoyl-[acyl-carrier protein] | cytosol | 2.3.1.179, 2.3.1.41 | NZ_CP042582_1_1431683_1432903 or NZ_CP042582_1_1912741_1911539 or NZ_CP042582_1_3325721_3324504 or NZ_CP042582_1_3498466_3497210 | -
rxn07992_c0: 3-oxoacyl-[acyl-carrier-protein] reductase (n-C18:0) | H+ + NADPH + 3-Oxooctadecanoyl-[acyl-carrier protein] <-> NADP + R-3-Hydroxyoctadecanoyl-acyl-carrierprotein- | cytosol | 1.1.1.100 | NZ_CP042582_1_3499693_3498959 | -
rxn07979_c0: 3-hydroxyacyl-[acyl-carrier-protein] dehydratase (n-C18:0) | R-3-Hydroxyoctadecanoyl-acyl-carrierprotein- -> H2O + trans-octadec-2-enoyl-[acyl-carrier protein] | cytosol | 4.2.1.59, 4.2.1.58, 4.2.1.60, 4.2.1.61 | - | -
rxn05334_c0: (3R)-3-Hydroxybutanoyl-[acyl-carrier-protein] hydro-lyase | (R)-3-Hydroxyoctanoyl-[acyl-carrier protein] -> H2O + (2E)-Octenoyl-[acp] | cytosol | 2.3.1.86 | NZ_CP042582_1_1697096_1695576 or NZ_CP042582_1_1995473_1993839 or NZ_CP042582_1_2421667_2423262 or NZ_CP042582_1_289610_288066 or NZ_CP042582_1_3287269_3285674 or NZ_CP042582_1_4995552_4996958 or NZ_CP042582_1_5306979_5308640 or NZ_CP042582_1_5761636_5760167 | -
rxn05325_c0: Octanoyl-[acyl-carrier protein]:malonyl-CoA C-acyltransferase(decarboxylating, oxoacyl- and enoyl-reducing) | H+ + NADH + (2E)-Octenoyl-[acp] -> NAD + Octanoyl-ACP | cytosol | 2.3.1.86 | NZ_CP042582_1_1697096_1695576 or NZ_CP042582_1_1995473_1993839 or NZ_CP042582_1_2421667_2423262 or NZ_CP042582_1_289610_288066 or NZ_CP042582_1_3287269_3285674 or NZ_CP042582_1_4193535_4194311 or NZ_CP042582_1_4995552_4996958 or NZ_CP042582_1_5306979_5308640 or NZ_CP042582_1_5761636_5760167 or NZ_CP042582_1_972884_972138 | -
rxn05343_c0: Octanoyl-[acyl-carrier protein]:malonyl-[acyl-carrier-protein] C-acyltransferase (decarboxylating) | H+ + Octanoyl-ACP + Malonyl-acyl-carrierprotein- -> CO2 + 3-oxodecanoyl-acp + ACP | cytosol | 2.3.1.179, 2.3.1.41 | NZ_CP042582_1_1431683_1432903 or NZ_CP042582_1_1697096_1695576 or NZ_CP042582_1_1912741_1911539 or NZ_CP042582_1_1995473_1993839 or NZ_CP042582_1_2421667_2423262 or NZ_CP042582_1_289610_288066 or NZ_CP042582_1_3019365_3018400 or NZ_CP042582_1_3287269_3285674 or NZ_CP042582_1_3325721_3324504 or NZ_CP042582_1_3498466_3497210 or NZ_CP042582_1_4995552_4996958 or NZ_CP042582_1_5306979_5308640 or NZ_CP042582_1_5761636_5760167 | -
rxn05338_c0: (3R)-3-Hydroxydecanoyl-[acyl-carrier-protein]:NADP+ oxidoreductase | H+ + NADPH + 3-oxodecanoyl-acp -> NADP + (R)-3-Hydroxydecanoyl-[acyl-carrier protein] | cytosol | 2.3.1.86 | NZ_CP042582_1_1697096_1695576 or NZ_CP042582_1_1995473_1993839 or NZ_CP042582_1_2421667_2423262 or NZ_CP042582_1_289610_288066 or NZ_CP042582_1_3287269_3285674 or NZ_CP042582_1_3499693_3498959 or NZ_CP042582_1_4995552_4996958 or NZ_CP042582_1_5306979_5308640 or NZ_CP042582_1_5761636_5760167 | -
rxn05333_c0: (3R)-3-Hydroxybutanoyl-[acyl-carrier-protein] hydro-lyase | (R)-3-Hydroxydecanoyl-[acyl-carrier protein] <-> H2O + (2E)-Decenoyl-[acp] | cytosol | 2.3.1.86 | NZ_CP042582_1_1697096_1695576 or NZ_CP042582_1_1995473_1993839 or NZ_CP042582_1_2421667_2423262 or NZ_CP042582_1_289610_288066 or NZ_CP042582_1_3287269_3285674 or NZ_CP042582_1_4995552_4996958 or NZ_CP042582_1_5306979_5308640 or NZ_CP042582_1_5761636_5760167 | -
rxn05327_c0: Decanoyl-[acyl-carrier protein]:malonyl-CoA C-acyltransferase(decarboxylating, oxoacyl- and enoyl-reducing) | H+ + NADH + (2E)-Decenoyl-[acp] -> NAD + Decanoyl-ACP | cytosol | 2.3.1.86 | NZ_CP042582_1_1697096_1695576 or NZ_CP042582_1_1995473_1993839 or NZ_CP042582_1_2421667_2423262 or NZ_CP042582_1_289610_288066 or NZ_CP042582_1_3287269_3285674 or NZ_CP042582_1_4193535_4194311 or NZ_CP042582_1_4995552_4996958 or NZ_CP042582_1_5306979_5308640 or NZ_CP042582_1_5761636_5760167 or NZ_CP042582_1_972884_972138 | -
rxn05348_c0: Decanoyl-[acyl-carrier protein]:malonyl-[acyl-carrier-protein] C-acyltransferase (decarboxylating) | H+ + Decanoyl-ACP + Malonyl-acyl-carrierprotein- -> CO2 + 3-oxododecanoyl-acp + ACP | cytosol | 2.3.1.179, 2.3.1.41 | NZ_CP042582_1_1431683_1432903 or NZ_CP042582_1_1697096_1695576 or NZ_CP042582_1_1912741_1911539 or NZ_CP042582_1_1995473_1993839 or NZ_CP042582_1_2421667_2423262 or NZ_CP042582_1_289610_288066 or NZ_CP042582_1_3019365_3018400 or NZ_CP042582_1_3287269_3285674 or NZ_CP042582_1_3325721_3324504 or NZ_CP042582_1_3498466_3497210 or NZ_CP042582_1_4995552_4996958 or NZ_CP042582_1_5306979_5308640 or NZ_CP042582_1_5761636_5760167 | -
rxn05340_c0: (3R)-3-Hydroxydodecanoyl-[acyl-carrier-protein]:NADP+ oxidoreductase | NADP + D-3-Hydroxydodecanoyl-[acp] <-> H+ + NADPH + 3-oxododecanoyl-acp | cytosol | 2.3.1.86 | NZ_CP042582_1_1697096_1695576 or NZ_CP042582_1_1995473_1993839 or NZ_CP042582_1_2421667_2423262 or NZ_CP042582_1_289610_288066 or NZ_CP042582_1_3287269_3285674 or NZ_CP042582_1_3499693_3498959 or NZ_CP042582_1_4995552_4996958 or NZ_CP042582_1_5306979_5308640 or NZ_CP042582_1_5761636_5760167 | -
rxn05335_c0: (3R)-3-Hydroxypalmitoyl-[acyl-carrier-protein] hydro-lyase | HMA <-> H2O + (2E)-Tetradecenoyl-[acp] | cytosol | 2.3.1.86 | NZ_CP042582_1_1697096_1695576 or NZ_CP042582_1_1995473_1993839 or NZ_CP042582_1_2421667_2423262 or NZ_CP042582_1_289610_288066 or NZ_CP042582_1_3287269_3285674 or NZ_CP042582_1_4995552_4996958 or NZ_CP042582_1_5306979_5308640 or NZ_CP042582_1_5761636_5760167 | -
rxn05323_c0: Tetradecanoyl-[acyl-carrier protein]:malonyl-CoA C-acyltransferase(decarboxylating, oxoacyl- and enoyl-reducing) | H+ + NADH + (2E)-Tetradecenoyl-[acp] -> NAD + Myristoyl-ACP | cytosol | 2.3.1.86 | NZ_CP042582_1_1697096_1695576 or NZ_CP042582_1_1995473_1993839 or NZ_CP042582_1_2421667_2423262 or NZ_CP042582_1_289610_288066 or NZ_CP042582_1_3287269_3285674 or NZ_CP042582_1_4193535_4194311 or NZ_CP042582_1_4995552_4996958 or NZ_CP042582_1_5306979_5308640 or NZ_CP042582_1_5761636_5760167 or NZ_CP042582_1_972884_972138 | -
rxn05344_c0: Tetradecanoyl-[acyl-carrier protein]:malonyl-[acyl-carrier-protein] C-acyltransferase (decarboxylating) | H+ + Myristoyl-ACP + Malonyl-acyl-carrierprotein- -> CO2 + 3-oxohexadecanoyl-acp + ACP | cytosol | 2.3.1.179, 2.3.1.41 | NZ_CP042582_1_1431683_1432903 or NZ_CP042582_1_1697096_1695576 or NZ_CP042582_1_1912741_1911539 or NZ_CP042582_1_1995473_1993839 or NZ_CP042582_1_2421667_2423262 or NZ_CP042582_1_289610_288066 or NZ_CP042582_1_3019365_3018400 or NZ_CP042582_1_3287269_3285674 or NZ_CP042582_1_3325721_3324504 or NZ_CP042582_1_3498466_3497210 or NZ_CP042582_1_4995552_4996958 or NZ_CP042582_1_5306979_5308640 or NZ_CP042582_1_5761636_5760167 | -
rxn05336_c0: (3R)-3-Hydroxypalmitoyl-[acyl-carrier-protein]:NADP+ oxidoreductase | NADP + R-3-hydroxypalmitoyl-acyl-carrierprotein- <-> H+ + NADPH + 3-oxohexadecanoyl-acp | cytosol | 2.3.1.86 | NZ_CP042582_1_1697096_1695576 or NZ_CP042582_1_1995473_1993839 or NZ_CP042582_1_2421667_2423262 or NZ_CP042582_1_289610_288066 or NZ_CP042582_1_3287269_3285674 or NZ_CP042582_1_3499693_3498959 or NZ_CP042582_1_4995552_4996958 or NZ_CP042582_1_5306979_5308640 or NZ_CP042582_1_5761636_5760167 | -
rxn05339_c0: (3R)-3-Hydroxybutanoyl-[acyl-carrier protein]:NADP+ oxidoreductase | NADP + (R)-3-Hydroxybutanoyl-[acyl-carrier protein] <-> H+ + NADPH + Acetoacetyl-ACP | cytosol | 2.3.1.86 | NZ_CP042582_1_1697096_1695576 or NZ_CP042582_1_1995473_1993839 or NZ_CP042582_1_2421667_2423262 or NZ_CP042582_1_289610_288066 or NZ_CP042582_1_3287269_3285674 or NZ_CP042582_1_3499693_3498959 or NZ_CP042582_1_4995552_4996958 or NZ_CP042582_1_5306979_5308640 or NZ_CP042582_1_5761636_5760167 | -
rxn05994_c0: acyl-[acyl-carrier-protein]:NAD+ oxidoreductase | H+ + NADH + trans-2,3-Dehydroacyl-[acyl-carrier protein] -> NAD + Acyl-[acyl-carrier protein] | cytosol | 1.3.1.9 | NZ_CP042582_1_4193535_4194311 or NZ_CP042582_1_972884_972138 | -
rxn06698_c0: (3R)-3-Hydroxypalmitoyl-[acyl-carrier protein] hydro-lyase | R-3-hydroxypalmitoyl-acyl-carrierprotein- <-> H2O + 2-Hexadecenoyl-[acyl-carrier protein] | cytosol | 4.2.1.59, 4.2.1.58, 4.2.1.60, 4.2.1.61 | - | -
rxn07579_c0: rxn07579 | H+ + NADH + (2E)-Octadecenoyl-[acp] -> NAD + Stearoyl-[acyl-carrier protein] | cytosol | 1.3.1.9 | NZ_CP042582_1_4193535_4194311 or NZ_CP042582_1_972884_972138 | -
rxn07997_c0: 3-oxoacyl-[acyl-carrier-protein] synthase (n-C12:1) | H+ + Malonyl-acyl-carrierprotein- + cis-dec-3-enoyl-[acyl-carrier protein] -> CO2 + ACP + 3-oxo-cis-dodec-5-enoyl-[acyl-carrier protein] | cytosol | 2.3.1.179, 2.3.1.41 | NZ_CP042582_1_1431683_1432903 or NZ_CP042582_1_1912741_1911539 or NZ_CP042582_1_3325721_3324504 or NZ_CP042582_1_3498466_3497210 | -
rxn07987_c0: 3-oxoacyl-[acyl-carrier-protein] reductase (n-C12:1) | H+ + NADPH + 3-oxo-cis-dodec-5-enoyl-[acyl-carrier protein] <-> NADP + (R)-3-hydroxy-cis-dodec-5-enoyl-[acyl-carrier protein] | cytosol | 1.1.1.100 | NZ_CP042582_1_3499693_3498959 | -
rxn07976_c0: 3-hydroxyacyl-[acyl-carrier-protein] dehydratase (n-C12:1) | (R)-3-hydroxy-cis-dodec-5-enoyl-[acyl-carrier protein] -> H2O + trans-3-cis-5-dodecenoyl-[acyl-carrier protein] | cytosol | 4.2.1.59, 4.2.1.58, 4.2.1.60, 4.2.1.61 | - | -
rxn08386_c0: enoyl-[acyl-carrier-protein] reductase (NADH) (n-C12:1) | H+ + NADH + trans-3-cis-5-dodecenoyl-[acyl-carrier protein] <-> NAD + cis-dodec-5-enoyl-[acyl-carrier protein] | cytosol | 1.3.1.9 | NZ_CP042582_1_4193535_4194311 or NZ_CP042582_1_972884_972138 | -
rxn07998_c0: 3-oxoacyl-[acyl-carrier-protein] synthase (n-C14:1) | H+ + Malonyl-acyl-carrierprotein- + cis-dodec-5-enoyl-[acyl-carrier protein] -> CO2 + ACP + 3-oxo-cis-myristol-7-eoyl-[acyl-carrier protein] | cytosol | 2.3.1.179, 2.3.1.41 | NZ_CP042582_1_1431683_1432903 or NZ_CP042582_1_1912741_1911539 or NZ_CP042582_1_3325721_3324504 or NZ_CP042582_1_3498466_3497210 | -
rxn07989_c0: 3-oxoacyl-[acyl-carrier-protein] reductase (n-C14:1) | H+ + NADPH + 3-oxo-cis-myristol-7-eoyl-[acyl-carrier protein] <-> NADP + (R)-3-hydroxy-cis-myristol-7-eoyl-[acyl-carrier protein] | cytosol | 1.1.1.100 | NZ_CP042582_1_3499693_3498959 | -
rxn07977_c0: 3-hydroxyacyl-[acyl-carrier-protein] dehydratase (n-C14:1) | (R)-3-hydroxy-cis-myristol-7-eoyl-[acyl-carrier protein] -> H2O + trans-3-cis-7-myristoleoyl-[acyl-carrier protein] | cytosol | 4.2.1.59, 4.2.1.58, 4.2.1.60, 4.2.1.61 | - | -
rxn08390_c0: enoyl-[acyl-carrier-protein] reductase (NADH) (n-C14:1) | H+ + NADH + trans-3-cis-7-myristoleoyl-[acyl-carrier protein] <-> NAD + Tetradecenoyl-ACP | cytosol | 1.3.1.9 | NZ_CP042582_1_4193535_4194311 or NZ_CP042582_1_972884_972138 | -
rxn08000_c0: 3-oxoacyl-[acyl-carrier-protein] synthase (n-C16:1) | H+ + Malonyl-acyl-carrierprotein- + Tetradecenoyl-ACP -> CO2 + ACP + 3-oxo-cis-palm-9-eoyl-[acyl-carrier protein] | cytosol | 2.3.1.179, 2.3.1.41 | NZ_CP042582_1_1431683_1432903 or NZ_CP042582_1_1912741_1911539 or NZ_CP042582_1_3325721_3324504 or NZ_CP042582_1_3498466_3497210 | -
rxn07991_c0: 3-oxoacyl-[acyl-carrier-protein] reductase (n-C16:1) | H+ + NADPH + 3-oxo-cis-palm-9-eoyl-[acyl-carrier protein] <-> NADP + (R)-3-hydroxy-cis-palm-9-eoyl-[acyl-carrier protein] | cytosol | 1.1.1.100 | NZ_CP042582_1_3499693_3498959 | -
rxn07978_c0: 3-hydroxyacyl-[acyl-carrier-protein] dehydratase (n-C16:1) | (R)-3-hydroxy-cis-palm-9-eoyl-[acyl-carrier protein] -> H2O + trans-3-cis-9-palmitoleoyl-[acyl-carrier protein] | cytosol | 4.2.1.59, 4.2.1.58, 4.2.1.60, 4.2.1.61 | - | -
rxn08394_c0: enoyl-[acyl-carrier-protein] reductase (NADH) (n-C16:1) | H+ + NADH + trans-3-cis-9-palmitoleoyl-[acyl-carrier protein] <-> NAD + Hexadecenoyl-ACP | cytosol | 1.3.1.9 | NZ_CP042582_1_4193535_4194311 or NZ_CP042582_1_972884_972138 | -
rxn08002_c0: 3-oxoacyl-[acyl-carrier-protein] synthase (n-C18:1) | H+ + Malonyl-acyl-carrierprotein- + Hexadecenoyl-ACP -> CO2 + ACP + 3-oxo-cis-vacc-11-enoyl-[acyl-carrier protein] | cytosol | 2.3.1.179, 2.3.1.41 | NZ_CP042582_1_1431683_1432903 or NZ_CP042582_1_1912741_1911539 or NZ_CP042582_1_3325721_3324504 or NZ_CP042582_1_3498466_3497210 | -
rxn07993_c0: 3-oxoacyl-[acyl-carrier-protein] reductase (n-C18:1) | H+ + NADPH + 3-oxo-cis-vacc-11-enoyl-[acyl-carrier protein] <-> NADP + (R)-3-hydroxy-cis-vacc-11-enoyl-[acyl-carrier protein] | cytosol | 1.1.1.100 | NZ_CP042582_1_3499693_3498959 | -
rxn07980_c0: 3-hydroxyacyl-[acyl-carrier-protein] dehydratase (n-C18:1) | (R)-3-hydroxy-cis-vacc-11-enoyl-[acyl-carrier protein] -> H2O + trans-3-cis-11-vacceoyl-[acyl-carrier protein] | cytosol | 4.2.1.59, 4.2.1.58, 4.2.1.60, 4.2.1.61 | - | -
rxn08398_c0: enoyl-[acyl-carrier-protein] reductase (NADH) (n-C18:1) | H+ + NADH + trans-3-cis-11-vacceoyl-[acyl-carrier protein] <-> NAD + Octadecenoyl-ACP | cytosol | 1.3.1.9 | NZ_CP042582_1_4193535_4194311 or NZ_CP042582_1_972884_972138 | -
rxn13667_c0: b-ketoacyl synthetase (Iso-C14:0) | 12 H+ + 8 NADPH + 4 Malonyl-acyl-carrierprotein- + Iso-C6:0 ACP -> 4 H2O + 4 CO2 + 8 NADP + 4 ACP + Iso-C14:0 ACP | cytosol | 2.3.1.179, 2.3.1.41 | NZ_CP042582_1_1431683_1432903 or NZ_CP042582_1_1912741_1911539 or NZ_CP042582_1_3325721_3324504 or NZ_CP042582_1_3498466_3497210 | -
rxn13668_c0: b-ketoacyl synthetase (Iso-C15:0) | 12 H+ + 8 NADPH + 4 Malonyl-acyl-carrierprotein- + Iso-C7:0 ACP -> 4 H2O + 4 CO2 + 8 NADP + 4 ACP + iso-C15:0 ACP | cytosol | 2.3.1.179, 2.3.1.41 | NZ_CP042582_1_1431683_1432903 or NZ_CP042582_1_1912741_1911539 or NZ_CP042582_1_3325721_3324504 or NZ_CP042582_1_3498466_3497210 | -
rxn13669_c0: b-ketoacyl synthetase (C15:0) | 15 H+ + 10 NADPH + 5 Malonyl-acyl-carrierprotein- + Fatty Acid (n-C5:0 ACP) -> 5 H2O + 5 CO2 + 10 NADP + 5 ACP + pentadecanoyl-ACP (n-C15:0ACP) | cytosol | 2.3.1.179, 2.3.1.41 | NZ_CP042582_1_1431683_1432903 or NZ_CP042582_1_1912741_1911539 or NZ_CP042582_1_3325721_3324504 or NZ_CP042582_1_3498466_3497210 | -
rxn13671_c0: b-ketoacyl synthetase (Iso-C16:0) | 15 H+ + 10 NADPH + 5 Malonyl-acyl-carrierprotein- + Iso-C6:0 ACP -> 5 H2O + 5 CO2 + 10 NADP + 5 ACP + Iso-C16:0 ACP | cytosol | 2.3.1.179, 2.3.1.41 | NZ_CP042582_1_1431683_1432903 or NZ_CP042582_1_1912741_1911539 or NZ_CP042582_1_3325721_3324504 or NZ_CP042582_1_3498466_3497210 | -
rxn13673_c0: b-ketoacyl synthetase (C17:0) | 18 H+ + 12 NADPH + 6 Malonyl-acyl-carrierprotein- + Fatty Acid (n-C5:0 ACP) -> 6 H2O + 6 CO2 + 12 NADP + 6 ACP + heptadecanoyl-ACP (n-C17:0ACP) | cytosol | 2.3.1.179, 2.3.1.41 | NZ_CP042582_1_1431683_1432903 or NZ_CP042582_1_1912741_1911539 or NZ_CP042582_1_3325721_3324504 or NZ_CP042582_1_3498466_3497210 | -
rxn27984_c0: MALONYL-ACPDECARBOX-RXN | H+ + Malonyl-acyl-carrierprotein- -> CO2 + Acetyl-ACP | cytosol | 2.3.1.179, 2.3.1.41 | NZ_CP042582_1_1431683_1432903 or NZ_CP042582_1_1912741_1911539 or NZ_CP042582_1_3325721_3324504 or NZ_CP042582_1_3498466_3497210 | -
rxn05347_c0: Acyl-[acyl-carrier-protein]:malonyl-[acyl-carrier-protein] C-acyltransferase (decarboxylating) | H+ + Malonyl-acyl-carrierprotein- + Acetyl-ACP -> CO2 + Acetoacetyl-ACP + ACP | cytosol | 2.3.1.179, 2.3.1.41 | NZ_CP042582_1_1431683_1432903 or NZ_CP042582_1_1697096_1695576 or NZ_CP042582_1_1912741_1911539 or NZ_CP042582_1_1995473_1993839 or NZ_CP042582_1_2421667_2423262 or NZ_CP042582_1_289610_288066 or NZ_CP042582_1_3019365_3018400 or NZ_CP042582_1_3287269_3285674 or NZ_CP042582_1_3325721_3324504 or NZ_CP042582_1_3498466_3497210 or NZ_CP042582_1_4995552_4996958 or NZ_CP042582_1_5306979_5308640 or NZ_CP042582_1_5761636_5760167 | -